IMP biosynthesis via de novo pathway in Cellulomonas uda

Class: Purine metabolism. Proteins placed by automatic annotation (unreviewed entries).

Sub-pathway: IMP from 5-formamido-1-(5-phospho-D-ribosyl)imidazole-4-carboxamide
Step 1 of 1: IMP cyclohydrolase (EC 3.5.4.10); phosphoribosylaminoimidazolecarboxamide formyltransferase (EC 2.1.2.3). Genes: purH (CUD01_14770, A0A4Y3KAJ8)
  IMP + H2O = 5-formamido-1-(5-phospho-D-ribosyl)imidazole-4-carboxamide [RHEA:18445]
  (6R)-10-formyltetrahydrofolate + 5-amino-1-(5-phospho-beta-D-ribosyl)imidazole-4-carboxamide = 5-formamido-1-(5-phospho-D-ribosyl)imidazole-4-carboxamide + (6S)-5,6,7,8-tetrahydrofolate [RHEA:22192]

Sub-pathway: N(1)-(5-phospho-D-ribosyl)glycinamide from 5-phospho-alpha-D-ribose 1-diphosphate
Step 1 of 2: amidophosphoribosyltransferase (EC 2.4.2.14). Genes: purF (CUD01_04310, A0A4Y3K7S5)
  5-phospho-beta-D-ribosylamine + L-glutamate + diphosphate = 5-phospho-alpha-D-ribose 1-diphosphate + L-glutamine + H2O [RHEA:14905]
Step 2 of 2: phosphoribosylamine--glycine ligase (EC 6.3.4.13). Genes: purD (CUD01_29090, A0A4Y3KH96)
  5-phospho-beta-D-ribosylamine + glycine + ATP = N(1)-(5-phospho-beta-D-ribosyl)glycinamide + ADP + phosphate + H(+) [RHEA:17453]

Sub-pathway: N(2)-formyl-N(1)-(5-phospho-D-ribosyl)glycinamide from N(1)-(5-phospho-D-ribosyl)glycinamide (10-formyl THF route)
Step 1 of 1: phosphoribosylglycinamide formyltransferase 1 (EC 2.1.2.2). Genes: purN (CUD01_23820, A0A4Y3KG07)
  N(1)-(5-phospho-beta-D-ribosyl)glycinamide + (6R)-10-formyltetrahydrofolate = N(2)-formyl-N(1)-(5-phospho-beta-D-ribosyl)glycinamide + (6S)-5,6,7,8-tetrahydrofolate + H(+) [RHEA:15053]

Sub-pathway: 5-amino-1-(5-phospho-D-ribosyl)imidazole from N(2)-formyl-N(1)-(5-phospho-D-ribosyl)glycinamide
Step 1 of 2: phosphoribosylformylglycinamidine synthase (EC 6.3.5.3). Genes: purL (CUD01_04410, A0A4Y3K7T0)
  N(2)-formyl-N(1)-(5-phospho-beta-D-ribosyl)glycinamide + L-glutamine + ATP + H2O = 2-formamido-N(1)-(5-O-phospho-beta-D-ribosyl)acetamidine + L-glutamate + ADP + phosphate + H(+) [RHEA:17129]
Step 1 of 2: phosphoribosylformylglycinamidine synthase (EC 6.3.5.3); glutaminase (EC 3.5.1.2). Genes: purQ (CUD01_04580, A0A4Y3K9D8)
  N(2)-formyl-N(1)-(5-phospho-beta-D-ribosyl)glycinamide + L-glutamine + ATP + H2O = 2-formamido-N(1)-(5-O-phospho-beta-D-ribosyl)acetamidine + L-glutamate + ADP + phosphate + H(+) [RHEA:17129]
  L-glutamine + H2O = L-glutamate + NH4(+) [RHEA:15889]
Step 2 of 2: phosphoribosylformylglycinamidine cyclo-ligase (EC 6.3.3.1). Genes: purM (CUD01_04300, A0A4Y3K8D2)
  2-formamido-N(1)-(5-O-phospho-beta-D-ribosyl)acetamidine + ATP = 5-amino-1-(5-phospho-beta-D-ribosyl)imidazole + ADP + phosphate + H(+) [RHEA:23032]

Sub-pathway: 5-amino-1-(5-phospho-D-ribosyl)imidazole-4-carboxylate from 5-amino-1-(5-phospho-D-ribosyl)imidazole (N5-CAIR route)
Step 1 of 2: 5-(carboxyamino)imidazole ribonucleotide synthase (EC 6.3.4.18). Genes: purK (CUD01_22820, A0A4Y3KFR7)
  5-amino-1-(5-phospho-beta-D-ribosyl)imidazole + hydrogencarbonate + ATP = 5-carboxyamino-1-(5-phospho-D-ribosyl)imidazole + ADP + phosphate + 2 H(+) [RHEA:19317]
Step 2 of 2: 5-(carboxyamino)imidazole ribonucleotide mutase (EC 5.4.99.18). Genes: purE (CUD01_22830, A0A4Y3KBL0)
  5-carboxyamino-1-(5-phospho-D-ribosyl)imidazole + H(+) = 5-amino-1-(5-phospho-D-ribosyl)imidazole-4-carboxylate [RHEA:13193]

Sub-pathway: formate from 10-formyl-5,6,7,8-tetrahydrofolate
Step 1 of 1: formyltetrahydrofolate deformylase (EC 3.5.1.10). Genes: purU (CUD01_14880, A0A4Y3KCD6)
  (6R)-10-formyltetrahydrofolate + H2O = (6S)-5,6,7,8-tetrahydrofolate + formate + H(+) [RHEA:19833]
